Organism: Salvia bowleyana
Source: MapMan bin assignment (PLAZA 5.0)

Genes assigned to this bin (3):
- SalBow3G2169
- SalBow3G3736
- SalBow5G1325

MapMan bin: Cellular respiration > oxidative phosphorylation > ATP synthase complex > peripheral MF1 subcomplex > subunit delta_
Identifier: 2.4.6.2.5
Parent bin: Cellular respiration > oxidative phosphorylation > ATP synthase complex > peripheral MF1 subcomplex
